Amino acid metabolism > biosynthesis > glutamate family > glutamate-derived amino acids > proline
Helianthus annuus, MapMan bin assignment (PLAZA 5.0)

Identifier: 4.1.1.1.4
Parent bin: Amino acid metabolism > biosynthesis > glutamate family > glutamate-derived amino acids
Child terms with annotated genes: Amino acid metabolism > biosynthesis > glutamate family > glutamate-derived amino acids > proline > main pathway (4); Amino acid metabolism > biosynthesis > glutamate family > glutamate-derived amino acids > proline > alternative pathway (1)

Amino acid metabolism > biosynthesis > glutamate family > glutamate-derived amino acids > proline > main pathway (4):
HanXRQChr06g0177501, HanXRQChr07g0201741, HanXRQChr08g0221191, HanXRQChr09g0266491

Amino acid metabolism > biosynthesis > glutamate family > glutamate-derived amino acids > proline > alternative pathway (1):
HanXRQChr03g0090071
